# Glycerophospholipid metabolism - Pyrobaculum arsenaticum
KEGG pathway pas00564
Organism: Pyrobaculum arsenaticum (Prokaryotes > Archaea > Thermoproteota > Pyrobaculum)
Projected from a reference pathway through KEGG orthologs, so not all of it need apply to this organism.
Class: Metabolism > Lipid metabolism

Reactions
sn-Glycero-3-phosphocholine => sn-Glycerol 3-phosphate + Choline. sn-Glycero-3-phosphocholine + H2O <=> Choline + sn-Glycerol 3-phosphate (R01030, EC 3.1.4.46). Catalysed by glycerophosphoryl diester phosphodiesterase: Pars_0569.
Glycerone phosphate => sn-Glycerol 1-phosphate. sn-Glycerol 1-phosphate + NAD+ <=> Glycerone phosphate + NADH + H+ (R05679, EC 1.1.1.261). Catalysed by glycerol-1-phosphate dehydrogenase [NAD(P)+]: Pars_1827.
sn-Glycerol 1-phosphate => 3-(O-Geranylgeranyl)-sn-glycerol 1-phosphate. Geranylgeranyl diphosphate + sn-Glycerol 1-phosphate <=> Diphosphate + 3-(O-Geranylgeranyl)-sn-glycerol 1-phosphate (R04158, EC 2.5.1.41). Catalysed by phosphoglycerol geranylgeranyltransferase: Pars_1793.
3-(O-Geranylgeranyl)-sn-glycerol 1-phosphate => 2,3-Bis-(O-geranylgeranyl)-sn-glycerol 1-phosphate. Geranylgeranyl diphosphate + 3-(O-Geranylgeranyl)-sn-glycerol 1-phosphate <=> Diphosphate + 2,3-Bis-(O-geranylgeranyl)-sn-glycerol 1-phosphate (R04520, EC 2.5.1.42). Catalysed by geranylgeranylglycerol-phosphate geranylgeranyltransferase: Pars_0740.
2,3-Bis-(O-geranylgeranyl)-sn-glycerol 1-phosphate => CDP-2,3-bis-(O-geranylgeranyl)-sn-glycerol. CTP + 2,3-Bis-(O-geranylgeranyl)-sn-glycerol 1-phosphate <=> Diphosphate + CDP-2,3-bis-(O-geranylgeranyl)-sn-glycerol (R08966, EC 2.7.7.67). Catalysed by CDP-2,3-bis-(O-geranylgeranyl)-sn-glycerol synthase: Pars_2316.
Glycerone phosphate => sn-Glycerol 1-phosphate. sn-Glycerol 1-phosphate + NADP+ <=> Glycerone phosphate + NADPH + H+ (R05680, EC 1.1.1.261). Catalysed by glycerol-1-phosphate dehydrogenase [NAD(P)+]: Pars_1827.
sn-Glycero-3-phosphoethanolamine => Ethanolamine + sn-Glycerol 3-phosphate. sn-Glycero-3-phosphoethanolamine + H2O <=> Ethanolamine + sn-Glycerol 3-phosphate (R01470, EC 3.1.4.46). Catalysed by glycerophosphoryl diester phosphodiesterase: Pars_0569.
